L-proline biosynthesis in Bacillus safensis

Class: Amino-acid biosynthesis. Proteins placed by automatic annotation (unreviewed entries).

Sub-pathway: L-glutamate 5-semialdehyde from L-glutamate
Step 1 of 2: glutamate 5-kinase (EC 2.7.2.11). Genes: proB_1 (FX981_00263, A0A5C0WAW9), proB_2 (FX981_03462, A0A5C0WKZ0)
  L-glutamate + ATP = L-glutamyl 5-phosphate + ADP [RHEA:14877]
Step 2 of 2: glutamate-5-semialdehyde dehydrogenase (EC 1.2.1.41). Genes: proA_1 (FX981_00262, A0A5C0WAY4), proA_3 (FX981_03463, A0A5C0WMW9)
  L-glutamate 5-semialdehyde + phosphate + NADP(+) = L-glutamyl 5-phosphate + NADPH + H(+) [RHEA:19541]

Sub-pathway: L-glutamate 5-semialdehyde from L-ornithine
Step 1 of 1: ornithine aminotransferase (EC 2.6.1.13). Genes: rocD (FX981_02215, A0A5C0WJF6)
  a 2-oxocarboxylate + L-ornithine = L-glutamate 5-semialdehyde + an L-alpha-amino acid [RHEA:13877]

Sub-pathway: L-proline from L-glutamate 5-semialdehyde
Step 1 of 1: pyrroline-5-carboxylate reductase (EC 1.5.1.2). Genes: proC_1 (FX981_00285, A0A5C0WB53), proC_3 (FX981_03177, A0A5C0WM13)
  L-proline + NAD(+) = (S)-1-pyrroline-5-carboxylate + NADH + 2 H(+) [RHEA:14105]
  L-proline + NADP(+) = (S)-1-pyrroline-5-carboxylate + NADPH + 2 H(+) [RHEA:14109]
Step 1 of 1: pyrroline-5-carboxylate reductase (EC 1.5.1.2). Genes: proC_4 (FX981_03461, A0A5C0WKM1)
  L-proline + NADP(+) = (S)-1-pyrroline-5-carboxylate + NADPH + 2 H(+) [RHEA:14109]
  L-proline + NAD(+) = (S)-1-pyrroline-5-carboxylate + NADH + 2 H(+) [RHEA:14105]
